# Carbon fixation in photosynthetic organisms - Capnocytophaga gingivalis
KEGG pathway cgh00710
Organism: Capnocytophaga gingivalis (Prokaryotes > Bacteria > Bacteroidota > Capnocytophaga)
Derived from the reference map by orthology, which does not show that the pathway is active here.
Class: Metabolism > Energy metabolism

[Reductive pentose phosphate cycle (Calvin cycle) (module M00165, partly present)]
1. CO2 + D-Ribulose 1,5-bisphosphate => 3-Phospho-D-glycerate. Reaction R00024. No gene is listed for this step.
2. 3-Phospho-D-glycerate => 3-Phospho-D-glyceroyl phosphate. ATP + 3-Phospho-D-glycerate <=> ADP + 3-Phospho-D-glyceroyl phosphate (R01512, EC 2.7.2.3). Catalysed by phosphoglycerate kinase: pgk (CGC50_02000).
3. 3-Phospho-D-glyceroyl phosphate => D-Glyceraldehyde 3-phosphate. D-Glyceraldehyde 3-phosphate + Orthophosphate + NAD+ <=> 3-Phospho-D-glyceroyl phosphate + NADH + H+ (R01061, EC 1.2.1.12). Catalysed by glyceraldehyde 3-phosphate dehydrogenase (phosphorylating): gap (CGC50_01195).
4. D-Glyceraldehyde 3-phosphate <=> Glycerone phosphate (R01015, EC 5.3.1.1). Catalysed by triosephosphate isomerase (TIM): CGC50_04520.
5. D-Glyceraldehyde 3-phosphate + Glycerone phosphate => D-Fructose 1,6-bisphosphate. D-Fructose 1,6-bisphosphate <=> Glycerone phosphate + D-Glyceraldehyde 3-phosphate (R01068, EC 4.1.2.13). Catalysed by fructose-bisphosphate aldolase, class I: CGC50_08045; fructose-bisphosphate aldolase, class II: CGC50_13070.
6. D-Fructose 1,6-bisphosphate => D-Fructose 6-phosphate. D-Fructose 1,6-bisphosphate + H2O <=> D-Fructose 6-phosphate + Orthophosphate (R00762, EC 3.1.3.11). Catalysed by fructose-1,6-bisphosphatase I: CGC50_13605.
7. D-Fructose 6-phosphate + D-Glyceraldehyde 3-phosphate <=> D-Erythrose 4-phosphate + D-Xylulose 5-phosphate (R01067, EC 2.2.1.1). Catalysed by transketolase: CGC50_01920, CGC50_02630.
8. D-Erythrose 4-phosphate + Glycerone phosphate => Sedoheptulose 1,7-bisphosphate. Sedoheptulose 1,7-bisphosphate <=> Glycerone phosphate + D-Erythrose 4-phosphate (R01829, EC 4.1.2.13). Catalysed by fructose-bisphosphate aldolase, class I: CGC50_08045; fructose-bisphosphate aldolase, class II: CGC50_13070.
9. From the product of step 7: D-Erythrose 4-phosphate + D-Fructose 6-phosphate => Sedoheptulose 7-phosphate + D-Glyceraldehyde 3-phosphate. Sedoheptulose 7-phosphate + D-Glyceraldehyde 3-phosphate <=> D-Erythrose 4-phosphate + D-Fructose 6-phosphate (R08575, EC 2.2.1.2). Catalysed by transaldolase: fsa (CGC50_13130).
10. From the product of step 8: Sedoheptulose 1,7-bisphosphate => Sedoheptulose 7-phosphate. Reaction R01845. No gene is listed for this step.
11. Sedoheptulose 7-phosphate + D-Glyceraldehyde 3-phosphate <=> D-Ribose 5-phosphate + D-Xylulose 5-phosphate (R01641, EC 2.2.1.1). Catalysed by transketolase: CGC50_01920, CGC50_02630.
12. D-Ribose 5-phosphate <=> D-Ribulose 5-phosphate (R01056, EC 5.3.1.6). Catalysed by ribose 5-phosphate isomerase B: rpiB (CGC50_00435).
13. From the product of step 11: D-Xylulose 5-phosphate => D-Ribulose 5-phosphate. D-Ribulose 5-phosphate <=> D-Xylulose 5-phosphate (R01529, EC 5.1.3.1). Catalysed by ribulose-phosphate 3-epimerase: CGC50_13155.
14. D-Ribulose 5-phosphate => D-Ribulose 1,5-bisphosphate. Reaction R01523. No gene is listed for this step.

[Further reactions]
- Oxaloacetate => (S)-Malate. (S)-Malate + NAD+ <=> Oxaloacetate + NADH + H+ (R00342, EC 1.1.1.37). Catalysed by malate dehydrogenase: CGC50_10690.
- Oxaloacetate => Phosphoenolpyruvate. ATP + Oxaloacetate <=> ADP + Phosphoenolpyruvate + CO2 (R00341, EC 4.1.1.49). Catalysed by phosphoenolpyruvate carboxykinase (ATP): pckA (CGC50_00845).
- (S)-Malate <=> Pyruvate + CO2. (S)-Malate + NADP+ <=> Pyruvate + CO2 + NADPH + H+ (R00216, EC 1.1.1.40). Catalysed by malate dehydrogenase (oxaloacetate-decarboxylating)(NADP+): CGC50_07585.

[Compounds on the reference map, across all species]
H2O; CO2; Pyruvate; Oxaloacetate; L-Alanine; L-Aspartate; Phosphoenolpyruvate; D-Fructose 6-phosphate; Glycerone phosphate; D-Ribose 5-phosphate; D-Glyceraldehyde 3-phosphate; (S)-Malate; 3-Phospho-D-glycerate; D-Ribulose 5-phosphate; D-Xylulose 5-phosphate; 3-Phospho-D-glyceroyl phosphate; D-Erythrose 4-phosphate; D-Fructose 1,6-bisphosphate; Sedoheptulose 1,7-bisphosphate; D-Ribulose 1,5-bisphosphate; Sedoheptulose 7-phosphate

[Related pathways]
- Glycolysis / Gluconeogenesis; Phenylalanine, tyrosine and tryptophan biosynthesis; Glyoxylate and dicarboxylate metabolism; Other carbon fixation pathways
